Inositol phosphate metabolism - Pseudomonas eucalypticola
KEGG pathway pez00562
Organism: Pseudomonas eucalypticola (Prokaryotes > Bacteria > other Gammaproteobacteria > Pseudomonas)
Derived from the reference map by orthology, which does not show that the pathway is active here.
Class: Metabolism > Carbohydrate metabolism

[Reactions]
  1D-myo-Inositol 3-phosphate => myo-Inositol. 1D-myo-Inositol 3-phosphate + H2O <=> myo-Inositol + Orthophosphate (R01187, EC 3.1.3.25). Catalysed by myo-inositol-1(or 4)-monophosphatase: HWQ56_05600.
  Inositol 1-phosphate => myo-Inositol. Inositol 1-phosphate + H2O <=> myo-Inositol + Orthophosphate (R01185, EC 3.1.3.25). Catalysed by myo-inositol-1(or 4)-monophosphatase: HWQ56_05600.
  myo-Inositol <=> 2,4,6/3,5-Pentahydroxycyclohexanone. myo-Inositol + NAD+ <=> 2,4,6/3,5-Pentahydroxycyclohexanone + NADH + H+ (R01183, EC 1.1.1.18). Catalysed by myo-inositol 2-dehydrogenase / D-chiro-inositol 1-dehydrogenase: HWQ56_12120, HWQ56_14975, iolG (HWQ56_18870), iolG (HWQ56_18930), HWQ56_28170.
  2,4,6/3,5-Pentahydroxycyclohexanone <=> 3D-3,5/4-Trihydroxycyclohexane-1,2-dione. 2,4,6/3,5-Pentahydroxycyclohexanone <=> 3D-3,5/4-Trihydroxycyclohexane-1,2-dione + H2O (R02782, EC 4.2.1.44). Catalysed by inosose dehydratase: iolE (HWQ56_16490), iolE (HWQ56_18825).
  3D-3,5/4-Trihydroxycyclohexane-1,2-dione => 5-Deoxy-D-glucuronate. 3D-3,5/4-Trihydroxycyclohexane-1,2-dione + H2O <=> 5-Deoxy-D-glucuronate (R08603, EC 3.7.1.22). Catalysed by 3D-(3,5/4)-trihydroxycyclohexane-1,2-dione acylhydrolase (decyclizing): iolD (HWQ56_16475), iolD (HWQ56_18830).
  5-Deoxy-D-glucuronate <=> 2-Deoxy-5-keto-D-gluconic acid (R08503, EC 5.3.1.30). Catalysed by 5-deoxy-glucuronate isomerase: iolB (HWQ56_16485).
  2-Deoxy-5-keto-D-gluconic acid => 2-Deoxy-5-keto-D-gluconic acid 6-phosphate. 2-Deoxy-5-keto-D-gluconic acid + ATP <=> 2-Deoxy-5-keto-D-gluconic acid 6-phosphate + ADP (R05661, EC 2.7.1.92). Catalysed by 5-dehydro-2-deoxygluconokinase: iolC (HWQ56_16495).
  3-Oxopropanoate => Acetyl-CoA. 3-Oxopropanoate + CoA + NAD+ <=> Acetyl-CoA + CO2 + NADH + H+ (R00705, EC 1.2.1.18, 1.2.1.27). Catalysed by malonate-semialdehyde dehydrogenase (acetylating) / methylmalonate-semialdehyde dehydrogenase: HWQ56_03510, HWQ56_04130, HWQ56_18815.
  3-Oxopropanoate => Acetyl-CoA. 3-Oxopropanoate + CoA + NADP+ <=> Acetyl-CoA + CO2 + NADPH + H+ (R00706, EC 1.2.1.18). Catalysed by malonate-semialdehyde dehydrogenase (acetylating) / methylmalonate-semialdehyde dehydrogenase: HWQ56_03510, HWQ56_04130, HWQ56_18815.
  Glycerone phosphate => D-Glyceraldehyde 3-phosphate. D-Glyceraldehyde 3-phosphate <=> Glycerone phosphate (R01015, EC 5.3.1.1). Catalysed by triosephosphate isomerase (TIM): HWQ56_03830.
  myo-Inositol 4-phosphate => myo-Inositol. myo-Inositol 4-phosphate + H2O <=> myo-Inositol + Orthophosphate (R01186, EC 3.1.3.25). Catalysed by myo-inositol-1(or 4)-monophosphatase: HWQ56_05600.
  Phytic acid => Inositol 1,2,3,5,6-pentakisphosphate. Phytic acid + H2O <=> Inositol 1,2,3,5,6-pentakisphosphate + Orthophosphate (R03372, EC 3.1.3.26). Catalysed by 4-phytase / acid phosphatase: HWQ56_10970.
  1D-chiro-Inositol <=> 1-Keto-D-chiro-inositol. 1D-chiro-Inositol + NAD+ <=> 1-Keto-D-chiro-inositol + NADH + H+ (R09951, EC 1.1.1.369). Catalysed by myo-inositol 2-dehydrogenase / D-chiro-inositol 1-dehydrogenase: HWQ56_12120, HWQ56_14975, iolG, HWQ56_28170.
  1-Keto-D-chiro-inositol <=> 2,4,6/3,5-Pentahydroxycyclohexanone (R09952, EC 5.3.99.11). Catalysed by 2-keto-myo-inositol isomerase: HWQ56_16480.

[Compounds on the reference map, across all species]
Acetyl-CoA; D-Glucose 6-phosphate; Glycerone phosphate; D-Glyceraldehyde 3-phosphate; myo-Inositol; D-Glucuronate; 3-Oxopropanoate; D-Tagaturonate; 1,2-Diacyl-sn-glycerol; 2,4,6/3,5-Pentahydroxycyclohexanone; Inositol 1-phosphate; 1-Phosphatidyl-D-myo-inositol; Phytic acid; 1D-myo-Inositol 1,4-bisphosphate; 1D-myo-Inositol 1,3,4-trisphosphate; D-myo-Inositol 1,4,5-trisphosphate; 1D-myo-Inositol 1,3,4,5-tetrakisphosphate; 1-Phosphatidyl-1D-myo-inositol 4-phosphate; 1D-myo-Inositol 1,3,4,5,6-pentakisphosphate; myo-Inositol 4-phosphate; D-Bornesitol; L-Bornesitol; 1D-myo-Inositol 3-phosphate; D-myo-Inositol 1,3-bisphosphate; D-myo-Inositol 3,4-bisphosphate; 3D-3,5/4-Trihydroxycyclohexane-1,2-dione; 1D-myo-Inositol 1,3,4,6-tetrakisphosphate; 1D-myo-Inositol 3,4,5,6-tetrakisphosphate; 1-Phosphatidyl-1D-myo-inositol 3-phosphate; D-myo-Inositol 1,2,4,5,6-pentakisphosphate; Inositol 1,2,3,5,6-pentakisphosphate; 1-Phosphatidyl-D-myo-inositol 4,5-bisphosphate; Phosphatidylinositol-3,4,5-trisphosphate; scyllo-Inositol; 2-Deoxy-5-keto-D-gluconic acid; 2-Deoxy-5-keto-D-gluconic acid 6-phosphate; 1-Diphosinositol pentakisphosphate; 5-PP-InsP5; 1-Phosphatidyl-1D-myo-inositol 3,4-bisphosphate; 1D-myo-Inositol 1,4,5,6-tetrakisphosphate; 1-Phosphatidyl-1D-myo-inositol 3,5-bisphosphate; 1-Phosphatidyl-1D-myo-inositol 5-phosphate; 5-Deoxy-D-glucuronate; CDP-1L-myo-inositol; Bis(1L-myo-inositol)-3,1'-phosphate 1-phosphate; 1D-chiro-Inositol; 1-Keto-D-chiro-inositol; 1D-myo-Inositol 1,5-bis(diphosphate) 2,3,4,6-tetrakisphosphate; 3-Dehydro-scyllo-inosose; 5-Dehydro-L-gluconate

[Related pathways]
  Glycolysis / Gluconeogenesis; Citrate cycle (TCA cycle); Pentose and glucuronate interconversions; Glycerophospholipid metabolism
